Pentose phosphate pathway - Anser cygnoides (swan goose)
KEGG pathway acyg00030
Organism: Anser cygnoides (swan goose) (Eukaryotes > Animals > Birds > Anseriformes)
Projected from a reference pathway through KEGG orthologs, so not all of it need apply to this organism.
Class: Metabolism > Carbohydrate metabolism

Pentose phosphate pathway (Pentose phosphate cycle) (module M00004, complete in this genome)
1) beta-D-Glucose 6-phosphate => D-Glucono-1,5-lactone 6-phosphate. beta-D-Glucose 6-phosphate + NADP+ <=> D-Glucono-1,5-lactone 6-phosphate + NADPH + H+ (R02736, EC 1.1.1.363, 1.1.1.49). Catalysed by glucose-6-phosphate 1-dehydrogenase: G6PD (106029563); hexose-6-phosphate dehydrogenase: H6PD (106044323). Alternatively: beta-D-Glucose 6-phosphate + NAD+ <=> D-Glucono-1,5-lactone 6-phosphate + NADH + H+ (R10907, EC 1.1.1.363). Catalysed by glucose-6-phosphate 1-dehydrogenase: G6PD.
2) D-Glucono-1,5-lactone 6-phosphate => 6-Phospho-D-gluconate. D-Glucono-1,5-lactone 6-phosphate + H2O <=> 6-Phospho-D-gluconate (R02035, EC 3.1.1.31). Catalysed by 6-phosphogluconolactonase: PGLS (106049471); hexose-6-phosphate dehydrogenase: H6PD.
3) 6-Phospho-D-gluconate => D-Ribulose 5-phosphate. 6-Phospho-D-gluconate + NADP+ <=> D-Ribulose 5-phosphate + CO2 + NADPH + H+ (R01528, EC 1.1.1.44). Catalysed by 6-phosphogluconate dehydrogenase: PGD (106044311). Alternatively: 6-Phospho-D-gluconate + NAD+ <=> D-Ribulose 5-phosphate + CO2 + NADH + H+ (R10221, EC 1.1.1.343). Catalysed by 6-phosphogluconate dehydrogenase: PGD.
4) D-Ribulose 5-phosphate <=> D-Xylulose 5-phosphate (R01529, EC 5.1.3.1). Catalysed by ribulose-phosphate 3-epimerase: RPE (106034462).
5) From the product of step 3: D-Ribulose 5-phosphate <=> D-Ribose 5-phosphate. D-Ribose 5-phosphate <=> D-Ribulose 5-phosphate (R01056, EC 5.3.1.6). Catalysed by ribose 5-phosphate isomerase A: RPIA (106033307).
6) D-Ribose 5-phosphate + D-Xylulose 5-phosphate <=> Sedoheptulose 7-phosphate + D-Glyceraldehyde 3-phosphate. Sedoheptulose 7-phosphate + D-Glyceraldehyde 3-phosphate <=> D-Ribose 5-phosphate + D-Xylulose 5-phosphate (R01641, EC 2.2.1.1). Catalysed by transketolase: TKT (106048938).
7) Sedoheptulose 7-phosphate + D-Glyceraldehyde 3-phosphate <=> D-Erythrose 4-phosphate + D-Fructose 6-phosphate (R08575, EC 2.2.1.2). Catalysed by transaldolase: TALDO1 (106047076).
8) D-Erythrose 4-phosphate + D-Xylulose 5-phosphate <=> D-Fructose 6-phosphate + D-Glyceraldehyde 3-phosphate. D-Fructose 6-phosphate + D-Glyceraldehyde 3-phosphate <=> D-Erythrose 4-phosphate + D-Xylulose 5-phosphate (R01067, EC 2.2.1.1). Catalysed by transketolase: TKT.
9) D-Fructose 6-phosphate <=> alpha-D-Glucose 6-phosphate. alpha-D-Glucose 6-phosphate <=> D-Fructose 6-phosphate (R13199, EC 5.3.1.9). Catalysed by glucose-6-phosphate isomerase: GPI (106033233).
10) alpha-D-Glucose 6-phosphate <=> beta-D-Glucose 6-phosphate (R02739, EC 5.3.1.9). Catalysed by glucose-6-phosphate isomerase: GPI.

Further reactions
* D-Fructose 6-phosphate => D-Fructose 1,6-bisphosphate. ATP + D-Fructose 6-phosphate <=> ADP + D-Fructose 1,6-bisphosphate (R00756, EC 2.7.1.11). Catalysed by 6-phosphofructokinase 1: PFKP (106038907), PFKL (106039142), PFKM (125181452).
* D-Fructose 1,6-bisphosphate <=> D-Glyceraldehyde 3-phosphate. D-Fructose 1,6-bisphosphate <=> Glycerone phosphate + D-Glyceraldehyde 3-phosphate (R01068, EC 4.1.2.13). Catalysed by fructose-bisphosphate aldolase, class I: ALDOA (106029372), ALDOB (106043058), ALDOC (106049169).
* D-Ribose 5-phosphate <=> 5-Phospho-alpha-D-ribose 1-diphosphate. ATP + D-Ribose 5-phosphate <=> AMP + 5-Phospho-alpha-D-ribose 1-diphosphate (R01049, EC 2.7.6.1). Catalysed by ribose-phosphate pyrophosphokinase: PRPS1 (106037754), PRPS2 (106042541).
* D-Fructose 1,6-bisphosphate => D-Fructose 6-phosphate. D-Fructose 1,6-bisphosphate + H2O <=> D-Fructose 6-phosphate + Orthophosphate (R00762, EC 3.1.3.11). Catalysed by fructose-1,6-bisphosphatase I: 106045365, 106045370.
* alpha-D-Glucose 6-phosphate <=> beta-D-Fructose 6-phosphate (R02740, EC 5.3.1.9). Catalysed by glucose-6-phosphate isomerase: GPI.
* D-Gluconic acid => 6-Phospho-D-gluconate. ATP + D-Gluconic acid <=> ADP + 6-Phospho-D-gluconate (R01737, EC 2.7.1.12). Catalysed by gluconokinase: IDNK (106045391).
* D-Glycerate => 2-Phospho-D-glycerate. D-Glycerate + ATP <=> 2-Phospho-D-glycerate + ADP (R08572, EC 2.7.1.165). Catalysed by glycerate 2-kinase: GLYCTK (106042850).
* D-Glucono-1,5-lactone => D-Gluconic acid. D-Glucono-1,5-lactone + H2O <=> D-Gluconic acid (R01519, EC 3.1.1.17). Catalysed by gluconolactonase: 106035673, 106035684.
* D-Ribose <=> D-Ribose 5-phosphate. ATP + D-Ribose <=> ADP + D-Ribose 5-phosphate (R01051, EC 2.7.1.15). Catalysed by ribokinase: RBKS (106048278).
* alpha-D-Ribose 1-phosphate <=> D-Ribose 5-phosphate (R01057, EC 5.4.2.2, 5.4.2.7). Catalysed by phosphoglucomutase: PGM1 (106032919); phosphoglucomutase / phosphopentomutase: PGM2 (106039078).
* Sedoheptulose => Sedoheptulose 7-phosphate. ATP + Sedoheptulose <=> ADP + Sedoheptulose 7-phosphate (R01844, EC 2.7.1.14). Catalysed by sedoheptulokinase: SHPK (106045780).
* 2-Deoxy-D-ribose 1-phosphate <=> 2-Deoxy-D-ribose 5-phosphate (R02749, EC 5.4.2.7). Catalysed by phosphoglucomutase / phosphopentomutase: PGM2.
* 2-Deoxy-D-ribose 5-phosphate <=> D-Glyceraldehyde 3-phosphate. 2-Deoxy-D-ribose 5-phosphate <=> D-Glyceraldehyde 3-phosphate + Acetaldehyde (R01066, EC 4.1.2.4). Catalysed by deoxyribose-phosphate aldolase: DERA (106030904).
* Deoxyribose <=> 2-Deoxy-D-ribose 5-phosphate. 2-Deoxy-D-ribose 5-phosphate + ADP <=> Deoxyribose + ATP (R02750, EC 2.7.1.15). Catalysed by ribokinase: RBKS.

Modules complete in this genome
* Pentose phosphate pathway (Pentose phosphate cycle) (M00004)
* PRPP biosynthesis, ribose-5P => PRPP (M00005)
* Pentose phosphate pathway, oxidative phase, glucose-6P => ribulose-5P (M00006)
* Pentose phosphate pathway, non-oxidative phase, fructose-6P => ribose-5P (M00007)
